7-cyano-7-deazaguanine biosynthesis in Oleiagrimonas citrea

Class: Purine metabolism. Proteins placed by automatic annotation (unreviewed entries).

Member: 6-carboxytetrahydropterin synthase (EC 4.1.2.50). Genes: queD (HF690_12875, A0A846ZPM2)
  7,8-dihydroneopterin 3'-triphosphate + H2O = 6-carboxy-5,6,7,8-tetrahydropterin + triphosphate + acetaldehyde + 2 H(+) [RHEA:27966]
Member: 7-carboxy-7-deazaguanine synthase (EC 4.3.99.3). Genes: queE (HF690_11515, A0A846ZPK2)
  6-carboxy-5,6,7,8-tetrahydropterin + H(+) = 7-carboxy-7-carbaguanine + NH4(+) [RHEA:27974]
Member: 7-cyano-7-deazaguanine synthase (EC 6.3.4.20). Genes: queC (HF690_11520, A0A846ZPU2)
  7-carboxy-7-carbaguanine + NH4(+) + 2 ATP = 7-cyano-7-carbaguanine + 2 AMP + 2 diphosphate + 2 H(+) [RHEA:27982]
